Psychrobacter_glaciei_A27_bc71_testmultiplegenomes (TheMEMOLab/SalmonMicrobialGenomeAtlas_SMGA): Pentose phosphate pathway
Organism: Psychrobacter glaciei
8 reactions and 8 genes.
The model file names no subsystems; reactions are grouped by the subsystem or pathway that their identifiers have in BiGG, VMH, KEGG or MetaCyc, so a group may be only a fragment of its pathway.

1. ATP D ribose 5 phosphotransferase, EC 2.7.1.15
   ATP + D-Ribose -> H+ + ADP + Alpha-D-Ribose 5-phosphate  (cytosol)
   Genes: Psychrobacter_glaciei_A27_bc71__testmultiplegenomes.RAST.CDS.2835

2. ATP D ribose 5 phosphate diphosphotransferase, EC 2.7.6.1
   ATP + Alpha-D-Ribose 5-phosphate <-> H+ + AMP + 5-Phospho-alpha-D-ribose 1-diphosphate  (cytosol)
   Genes: Psychrobacter_glaciei_A27_bc71__testmultiplegenomes.RAST.CDS.407

3. D ribose 5 phosphate aldose ketose isomerase, EC 5.3.1.6
   Alpha-D-Ribose 5-phosphate <-> D-Ribulose 5-phosphate  (cytosol)
   Genes: Psychrobacter_glaciei_A27_bc71__testmultiplegenomes.RAST.CDS.1923

4. D Ribulose 5 phosphate 3 epimerase, EC 5.1.3.1
   D-Ribulose 5-phosphate <-> D-Xylulose 5-phosphate  (cytosol)
   Genes: Psychrobacter_glaciei_A27_bc71__testmultiplegenomes.RAST.CDS.2613

5. Sedoheptulose 7 phosphate D glyceraldehyde 3 phosphate glycolaldehyde transferase, EC 2.2.1.1
   Glyceraldehyde 3-phosphate + Sedoheptulose 7-phosphate <-> Alpha-D-Ribose 5-phosphate + D-Xylulose 5-phosphate  (cytosol)
   Genes: Psychrobacter_glaciei_A27_bc71__testmultiplegenomes.RAST.CDS.2435 or Psychrobacter_glaciei_A27_bc71__testmultiplegenomes.RAST.CDS.2436

6. D Glucono 1 5 lactone lactonohydrolase, EC 3.1.1.17
   H2O + D Glucono 1 5 lactone -> H+ + D-Gluconate  (cytosol)
   Genes: Psychrobacter_glaciei_A27_bc71__testmultiplegenomes.RAST.CDS.1678

7. sedoheptulose 7 phosphate D glyceraldehyde 3 phosphate glyceronetransferase, EC 2.2.1.2
   Glyceraldehyde 3-phosphate + Sedoheptulose 7-phosphate <-> D-Fructose 6-phosphate + D-Erythrose 4-phosphate  (cytosol)
   Genes: Psychrobacter_glaciei_A27_bc71__testmultiplegenomes.RAST.CDS.1564

8. R02750, EC 2.7.1.15
   H+ + ADP + 2-Deoxy-D-ribose 5-phosphate <-> ATP + Deoxyribose  (cytosol)
   Genes: Psychrobacter_glaciei_A27_bc71__testmultiplegenomes.RAST.CDS.2835